Organism: Vaccinium macrocarpon
Source: MapMan bin assignment (PLAZA 5.0)

Genes assigned to this bin (1):
- vmacro02203

MapMan bin: Photosynthesis > photophosphorylation > photosystem II > assembly > chaperone-like assembly factor (SCO2/CYO1)
Identifier: 1.1.1.3.16
Parent bin: Photosynthesis > photophosphorylation > photosystem II > assembly
